One subsystem of PanModelwithfullOG (Yeast-Species-GEMs, pan), a genome-scale metabolic model of Saccharomyces cerevisiae S288C: 98 reactions and 290 genes (part 3 of 3).

- 2 hydrogen peroxide → 2 H2O + oxygen in the peroxisome. catalase (EC 1.11.1.6), encoded by CTA1 [YDR256C] or yHAB166_Kazachstania_yakushimaensis@Seq_1553 or yHMPu5000035261_Candida_ponderosae@Seq_2927. MetaNetX MNXR96455.
- citrate ⇌ cis-aconitate + H2O in the cytoplasm. citrate to cis-aconitate(3-), cytoplasmic (EC 4.2.1.3), encoded by Metschnikowia_arizonensis@Seq_254 or Metschnikowia_lockheadii@Seq_3653 or ACO2 [YJL200C] or yHAB155_Kazachstania_spencerorum@Seq_2824 or yHAB155_Kazachstania_spencerorum@Seq_2874 or yHMPu5000034655_Botryozyma_nematodophila@Seq_7088 or yHMPu5000034655_Botryozyma_nematodophila@Seq_7130 or yHMPu5000034673_Blastobotrys_nivea@Seq_7588 or yHMPu5000034918_Nakazawaea_holstii@Seq_1659 or yHMPu5000034918_Nakazawaea_holstii@Seq_1852 or yHMPu5000034918_Nakazawaea_holstii@Seq_4004 or yHMPu5000034918_Nakazawaea_holstii@Seq_4259 or yHMPu5000034950_Citeromyces_hawaiiensis@Seq_1684 or yHMPu5000034952_Citeromyces_siamensis@Seq_2436 or yHMPu5000034952_Citeromyces_siamensis@Seq_5426 or yHMPu5000035672_Phaffomyces_thermotolerans@Seq_5085 or yHMPu5000035675_Kregervanrija_fluxuum@Seq_3702. KEGG R01325; MetaNetX MNXR95386.
- cis-aconitate + H2O ⇌ isocitrate in the cytoplasm. cis-aconitate(3-) to isocitrate (EC 4.2.1.3), encoded by Metschnikowia_arizonensis@Seq_254 or Metschnikowia_lockheadii@Seq_3653 or ACO2 [YJL200C] or yHAB155_Kazachstania_spencerorum@Seq_2824 or yHAB155_Kazachstania_spencerorum@Seq_2874 or yHMPu5000034655_Botryozyma_nematodophila@Seq_7088 or yHMPu5000034655_Botryozyma_nematodophila@Seq_7130 or yHMPu5000034673_Blastobotrys_nivea@Seq_7588 or yHMPu5000034918_Nakazawaea_holstii@Seq_1659 or yHMPu5000034918_Nakazawaea_holstii@Seq_1852 or yHMPu5000034918_Nakazawaea_holstii@Seq_4004 or yHMPu5000034918_Nakazawaea_holstii@Seq_4259 or yHMPu5000034950_Citeromyces_hawaiiensis@Seq_1684 or yHMPu5000034952_Citeromyces_siamensis@Seq_2436 or yHMPu5000034952_Citeromyces_siamensis@Seq_5426 or yHMPu5000035672_Phaffomyces_thermotolerans@Seq_5085 or yHMPu5000035675_Kregervanrija_fluxuum@Seq_3702. MetaNetX MNXR95387.
- isocitrate + NADP(+) → 2-oxoglutarate + CO2 + NADPH in the cytoplasm. isocitrate dehydrogenase (NADP) (EC 1.1.1.42), encoded by Ambrosiozyma_monospora@Seq_854 or Metschnikowia_hawaiiensis@Seq_4300 or IDP1 [YDL066W] or yHAB166_Kazachstania_yakushimaensis@Seq_2657 or yHMPu5000034950_Citeromyces_hawaiiensis@Seq_2199 or yHMPu5000034952_Citeromyces_siamensis@Seq_1236 or yHMPu5000034952_Citeromyces_siamensis@Seq_2900 or yHMPu5000034952_Citeromyces_siamensis@Seq_6725 or yHMPu5000034973_Danielozyma_ontarioensis@Seq_3904 or yHMPu5000034973_Danielozyma_ontarioensis@Seq_662 or yHMPu5000035335_Candida_blattae@Seq_995. MetaNetX MNXR100781.
- 2-oxoglutarate + L-aspartate ⇌ L-glutamate + oxaloacetate in the cytoplasm. aspartate transaminase (EC 2.6.1.1), encoded by AAT2 [YLR027C] or yHMPu5000034594_Starmera_quercuum@Seq_2191 or Xylona_heveae@Seq_4067 or AAT1 [YKL106W] or yHMPu5000035261_Candida_ponderosae@Seq_4094. KEGG R00355; MetaNetX MNXR96079.
- 3-phospho-hydroxypyruvate + L-glutamate → 2-oxoglutarate + 3-phospho-serine in the cytoplasm. phosphoserine transaminase (EC 2.6.1.52), encoded by SER1 [YOR184W]. KEGG R04173; MetaNetX MNXR103225.
- 2-oxoglutarate + erythro-4-hydroxy-L-glutamic acid → 4-hydroxy-2-oxoglutarate + L-glutamate in the cytoplasm. L-erythro-4-hydroxyglutamate:2-oxoglutarate aminotransferase (EC 2.6.1.1), encoded by AAT2 [YLR027C]. MetaNetX MNXR97908.
- 3-phospho-serine + H2O → L-serine + phosphate in the cytoplasm. phosphoserine phosphatase (L-serine) (EC 3.1.3.3), encoded by SER2 [YGR208W]. KEGG R00582; MetaNetX MNXR103260.
- L-serine + THF ⇌ 5,10-methylenetetrahydrofolate + H2O + L-glycine in the cytoplasm. glycine hydroxymethyltransferase (EC 2.1.2.1), encoded by Metschnikowia_lockheadii@Seq_2753 or SHM1 [YBR263W] or yHAB166_Kazachstania_yakushimaensis@Seq_4035 or yHMPu5000034902_Ogataea_minuta@Seq_854. KEGG R00945; MetaNetX MNXR100142.
- 5,10-methylenetetrahydrofolate + 2 H+ + NADPH → 5-methyltetrahydrofolate + NADP(+) in the cytoplasm. 5,10-methylenetetrahydrofolate reductase (NADPH) (EC 1.5.1.20), encoded by MET13 [YGL125W] or MET12 [YPL023C]. KEGG R01224; MetaNetX MNXR101752.
- D-glucose 6-phosphate + NADP(+) → 6-O-phosphono-D-glucono-1,5-lactone + H+ + NADPH in the cytoplasm. glucose 6-phosphate dehydrogenase (EC 1.1.1.49), encoded by ZWF1 [YNL241C] or yHAB158_Kazachstania_viticola@Seq_1437. KEGG R00835; MetaNetX MNXR99907.
- 6-O-phosphono-D-glucono-1,5-lactone + H2O → 6-phospho-D-gluconate + H+ in the cytoplasm. 6-phosphogluconolactonase (EC 3.1.1.31), encoded by SOL4 [YGR248W]. KEGG R02035; MetaNetX MNXR102539.
- 6-phospho-D-gluconate + NADP(+) → CO2 + D-ribulose 5-phosphate + NADPH in the cytoplasm. phosphogluconate dehydrogenase (EC 1.1.1.44), encoded by Metschnikowia_cerradonensis@Seq_557 or Metschnikowia_mauinuiana@Seq_1166 or Metschnikowia_santaceciliae@Seq_821 or Saccharomyces_mikatae@Seq_2304 or Saccharomyces_paradoxus@Seq_4709 or Saitoella_complicata@Seq_1191 or GND2 [YGR256W] or yHMPu5000034631_Martiniozyma_abiesophila@Seq_8212 or yHMPu5000034890_Ogataea_ramenticola@Seq_265 or yHMPu5000035274_Wickerhamomyces_alni@Seq_4229 or yHMPu5000035684_Kloeckera_hatyaiensis@Seq_2575. KEGG R01528; MetaNetX MNXR100389.
- D-ribulose 5-phosphate ⇌ ribose-5-phosphate in the cytoplasm. ribose-5-phosphate isomerase (EC 5.3.1.6), encoded by RKI1 [YOR095C]. MetaNetX MNXR104084.
- ATP + ribose-5-phosphate → AMP + H+ + PRPP in the cytoplasm. phosphoribosylpyrophosphate synthetase (EC 2.7.6.1), encoded by (Kazachstania_africana@Seq_1991 and Metschnikowia_lockheadii@Seq_5763) or (Kazachstania_africana@Seq_1991 and PRS5 [YOL061W]) or (PRS4 [YBL068W] and Metschnikowia_lockheadii@Seq_5763) or (PRS4 [YBL068W] and PRS5 [YOL061W]) or (PRS1 [YKL181W] and Kazachstania_africana@Seq_1991) or (PRS1 [YKL181W] and PRS4 [YBL068W]) or (PRS1 [YKL181W] and PRS3 [YHL011C]) or (PRS1 [YKL181W] and yHMPu5000034655_Botryozyma_nematodophila@Seq_8800) or (PRS1 [YKL181W] and yHMPu5000034952_Citeromyces_siamensis@Seq_1002) or (PRS1 [YKL181W] and yHMPu5000035658_Starmera_amethionina@Seq_5773) or (yHMPu5000034655_Botryozyma_nematodophila@Seq_8800 and Metschnikowia_lockheadii@Seq_5763) or (yHMPu5000034655_Botryozyma_nematodophila@Seq_8800 and PRS5 [YOL061W]) or (yHMPu5000034952_Citeromyces_siamensis@Seq_1002 and Metschnikowia_lockheadii@Seq_5763) or (yHMPu5000034952_Citeromyces_siamensis@Seq_1002 and PRS5 [YOL061W]) or (yHMPu5000034952_Citeromyces_siamensis@Seq_1768 and Kazachstania_africana@Seq_1991) or (yHMPu5000034952_Citeromyces_siamensis@Seq_1768 and PRS4 [YBL068W]) or (yHMPu5000034952_Citeromyces_siamensis@Seq_1768 and PRS3 [YHL011C]) or (yHMPu5000034952_Citeromyces_siamensis@Seq_1768 and yHMPu5000034655_Botryozyma_nematodophila@Seq_8800) or (yHMPu5000034952_Citeromyces_siamensis@Seq_1768 and yHMPu5000034952_Citeromyces_siamensis@Seq_1002) or (yHMPu5000034952_Citeromyces_siamensis@Seq_1768 and yHMPu5000035658_Starmera_amethionina@Seq_5773) or (yHMPu5000035274_Wickerhamomyces_alni@Seq_5838 and Kazachstania_africana@Seq_1991) or (yHMPu5000035274_Wickerhamomyces_alni@Seq_5838 and PRS4 [YBL068W]) or (yHMPu5000035274_Wickerhamomyces_alni@Seq_5838 and PRS3 [YHL011C]) or (yHMPu5000035274_Wickerhamomyces_alni@Seq_5838 and yHMPu5000034655_Botryozyma_nematodophila@Seq_8800) or (yHMPu5000035274_Wickerhamomyces_alni@Seq_5838 and yHMPu5000034952_Citeromyces_siamensis@Seq_1002) or (yHMPu5000035274_Wickerhamomyces_alni@Seq_5838 and yHMPu5000035658_Starmera_amethionina@Seq_5773). MetaNetX MNXR103215.
- D-xylulose 5-phosphate + ribose-5-phosphate ⇌ glyceraldehyde 3-phosphate + sedoheptulose 7-phosphate in the cytoplasm. transketolase 1 (EC 2.2.1.1), encoded by Wickerhamomyces_ciferrii@Seq_2941 or TKL2 [YBR117C] or yHAB164_Kazachstania_aerobia@Seq_2631. MetaNetX MNXR104868.
- D-fructose 1,6-bisphosphate ⇌ dihydroxyacetone phosphate + glyceraldehyde 3-phosphate in the cytoplasm. fructose-bisphosphate aldolase (EC 4.1.2.13), encoded by Torulaspora_delbrueckii@Seq_2840 or FBA1 [YKL060C] or yHMPu5000034862_Zygotorulaspora_florentina@Seq_299 or yHMPu5000034950_Citeromyces_hawaiiensis@Seq_7155 or yHMPu5000035244_Candida_incommunis@Seq_1427. MetaNetX MNXR124532.
- D-fructose 1-phosphate ⇌ D-glyceraldehyde + dihydroxyacetone phosphate in the cytoplasm. D-fructose 1-phosphate D-glyceraldehyde-3-phosphate-lyase (EC 4.1.2.13), encoded by Torulaspora_delbrueckii@Seq_2840 or FBA1 [YKL060C] or yHMPu5000034862_Zygotorulaspora_florentina@Seq_299 or yHMPu5000034950_Citeromyces_hawaiiensis@Seq_7155 or yHMPu5000035244_Candida_incommunis@Seq_1427. KEGG R02568; MetaNetX MNXR99460.
- sedoheptulose 1,7-bisphosphate ⇌ D-erythrose 4-phosphate + dihydroxyacetone phosphate in the cytoplasm. sedoheptulose 1,7-bisphosphate D-glyceraldehyde-3-phosphate-lyase (EC 4.1.2.13), encoded by Torulaspora_delbrueckii@Seq_2840 or FBA1 [YKL060C] or yHMPu5000034862_Zygotorulaspora_florentina@Seq_299 or yHMPu5000034950_Citeromyces_hawaiiensis@Seq_7155 or yHMPu5000035244_Candida_incommunis@Seq_1427. KEGG R01829; MetaNetX MNXR99461.
- glyceraldehyde 3-phosphate + sedoheptulose 7-phosphate ⇌ D-erythrose 4-phosphate + D-fructose 6-phosphate in the cytoplasm. transaldolase (EC 2.2.1.2), encoded by TAL1 [YLR354C] or yHMPu5000034950_Citeromyces_hawaiiensis@Seq_5955 or yHMPu5000035699_Cyberlindnera_maclurae@Seq_5192. MetaNetX MNXR124173.
- D-erythrose 4-phosphate + D-xylulose 5-phosphate ⇌ D-fructose 6-phosphate + glyceraldehyde 3-phosphate in the cytoplasm. transketolase 2 (EC 2.2.1.1), encoded by Wickerhamomyces_ciferrii@Seq_2941 or TKL2 [YBR117C] or yHAB164_Kazachstania_aerobia@Seq_2631. MetaNetX MNXR124172.
- D-glucose 6-phosphate ⇌ D-fructose 6-phosphate in the cytoplasm. glucose-6-phosphate isomerase (EC 5.3.1.9), encoded by PGI1 [YBR196C] or yHMPu5000034952_Citeromyces_siamensis@Seq_4363 or yHMPu5000035279_Tortispora_starmeri@Seq_4374. KEGG R00771; MetaNetX MNXR106678.
- ATP + D-fructose 6-phosphate → ADP + D-fructose 1,6-bisphosphate + H+ in the cytoplasm. phosphofructokinase (EC 2.7.1.11), encoded by PFK1 [YGR240C] or yHMPu5000035318_Hyphopichia_heimii@Seq_1950. KEGG R00756; MetaNetX MNXR106666.
- D-fructose 1,6-bisphosphate + H2O → D-fructose 6-phosphate + phosphate in the cytoplasm. fructose-bisphosphatase (EC 3.1.3.11), encoded by FBP1 [YLR377C] or yHAB155_Kazachstania_spencerorum@Seq_5452 or yHAB158_Kazachstania_viticola@Seq_5167 or yHMPu5000035335_Candida_blattae@Seq_4359 or yHMPu5000035674_Kregervanrija_delftensis@Seq_3317. KEGG R00762; MetaNetX MNXR106670.
- glyceraldehyde 3-phosphate + NAD + phosphate ⇌ 1,3-bisphospho-D-glycerate + H+ + NADH in the cytoplasm. glyceraldehyde-3-phosphate dehydrogenase (EC 1.2.1.12), encoded by Metschnikowia_arizonensis@Seq_1722 or Naumovozyma_dairenensis@Seq_4961 or Saccharomyces_kudriavzevii@Seq_1424 or TDH2 [YJR009C] or yHAB133_Kazachstania_unispora@Seq_3410 or yHAB133_Kazachstania_unispora@Seq_4238 or yHMPu5000034635_Nadsonia_fulvescens@Seq_4372 or yHMPu5000034952_Citeromyces_siamensis@Seq_3173 or yHMPu5000034952_Citeromyces_siamensis@Seq_4866 or yHMPu5000035046_Barnettozyma_populi@Seq_1313 or yHMPu5000035046_Barnettozyma_populi@Seq_3551. MetaNetX MNXR100040.
- 1,3-bisphospho-D-glycerate ⇌ 2,3-bisphospho-D-glyceric acid + H+ in the cytoplasm. diphosphoglyceromutase (EC 5.4.2.11), encoded by Spathaspora_gorwiae@Seq_6298 or GPM1 [YKL152C] or yHAB155_Kazachstania_spencerorum@Seq_5411 or yHMPu5000034655_Botryozyma_nematodophila@Seq_6701 or yHMPu5000035654_Tortispora_ganteri@Seq_942. KEGG R01662; MetaNetX MNXR107112.
- 1,3-bisphospho-D-glycerate + ADP ⇌ 3-phosphonato-D-glycerate(3-) + ATP in the cytoplasm. phosphoglycerate kinase (EC 2.7.2.3), encoded by Hanseniaspora_valbyensis@Seq_463 or PGK1 [YCR012W] or yHAB148_Kazachstania_intestinalis@Seq_107 or yHMPu5000034655_Botryozyma_nematodophila@Seq_8981 or yHMPu5000035261_Candida_ponderosae@Seq_6817. KEGG R01512; MetaNetX MNXR102538.
- 3-phosphonato-D-glycerate(3-) + NAD → 3-phospho-hydroxypyruvate + H+ + NADH in the cytoplasm. phosphoglycerate dehydrogenase (EC 1.1.1.399, 1.1.1.95), encoded by Coccidioides_immitis@Seq_418 or Metschnikowia_borealis@Seq_1508 or Metschnikowia_borealis@Seq_268 or Metschnikowia_hawaiiensis@Seq_5071 or Metschnikowia_hawaiiensis@Seq_593 or SER33 [YIL074C] or yHAB155_Kazachstania_spencerorum@Seq_2282 or yHMPu5000034625_Pichia_kudriavzevii@Seq_4487 or yHMPu5000034952_Citeromyces_siamensis@Seq_2485 or yHMPu5000035274_Wickerhamomyces_alni@Seq_5055 or yHMPu5000035695_Hanseniaspora_pseudoguilliermondii@Seq_2158. KEGG R01513; MetaNetX MNXR102527.
- 3-phosphonato-D-glycerate(3-) ⇌ 2-phospho-D-glyceric acid in the cytoplasm. phosphoglycerate mutase (EC 5.4.2.11), encoded by Spathaspora_gorwiae@Seq_6298 or GPM1 [YKL152C] or YOR283W or yHAB155_Kazachstania_spencerorum@Seq_4061 or yHAB155_Kazachstania_spencerorum@Seq_5411 or yHMPu5000034655_Botryozyma_nematodophila@Seq_6701 or yHMPu5000035654_Tortispora_ganteri@Seq_942. KEGG R01518; MetaNetX MNXR102547.
- 2-phospho-D-glyceric acid ⇌ H2O + phosphoenolpyruvate in the cytoplasm. enolase (EC 4.2.1.11), encoded by Metschnikowia_borealis@Seq_4731 or Metschnikowia_borealis@Seq_5728 or Saccharomyces_paradoxus@Seq_760 or ERR2 [YPL281C] or yHMPu5000026142_Citeromyces_matritensis@Seq_47 or yHMPu5000034623_Pichia_norvegensis@Seq_4781 or yHMPu5000034760_Lipomyces_kononenkoae@Seq_3124 or yHMPu5000034901_Ogataea_methylivora@Seq_4773 or yHMPu5000034952_Citeromyces_siamensis@Seq_2336 or yHMPu5000034952_Citeromyces_siamensis@Seq_7620 or yHMPu5000035018_Candida_canberraensis@Seq_1346 or yHMPu5000035018_Candida_canberraensis@Seq_961 or yHMPu5000035641_Yamadazyma_scolyti@Seq_4355. KEGG R00658; MetaNetX MNXR97932.
- ADP + H+ + phosphoenolpyruvate → ATP + pyruvate in the cytoplasm. pyruvate kinase (EC 2.7.1.40), encoded by PYK2 [YOR347C] or yHMPu5000034952_Citeromyces_siamensis@Seq_522. KEGG R00200; MetaNetX MNXR103371.
- ATP + bicarbonate + pyruvate → ADP + H+ + oxaloacetate + phosphate in the cytoplasm. pyruvate carboxylase (EC 6.4.1.1), encoded by Metschnikowia_borealis@Seq_2711 or Metschnikowia_matae@Seq_1396 or Metschnikowia_matae@Seq_404 or Metschnikowia_matae_maris@Seq_3699 or PYC2 [YBR218C] or yHAB155_Kazachstania_spencerorum@Seq_5658 or yHAB159_Kazachstania_solicola@Seq_4114 or yHAB166_Kazachstania_yakushimaensis@Seq_5040 or yHAB166_Kazachstania_yakushimaensis@Seq_928 or yHMPu5000034631_Martiniozyma_abiesophila@Seq_4191 or yHMPu5000034631_Martiniozyma_abiesophila@Seq_6258 or yHMPu5000034655_Botryozyma_nematodophila@Seq_5483 or yHMPu5000034673_Blastobotrys_nivea@Seq_1024 or yHMPu5000034673_Blastobotrys_nivea@Seq_6066 or yHMPu5000034950_Citeromyces_hawaiiensis@Seq_359 or yHMPu5000034952_Citeromyces_siamensis@Seq_2785 or yHMPu5000035261_Candida_ponderosae@Seq_5303. KEGG R00344; MetaNetX MNXR102391.
- (S)-malate + NAD ⇌ H+ + NADH + oxaloacetate in the cytoplasm. malate dehydrogenase, cytoplasmic (EC 1.1.1.37), encoded by MDH2 [YOL126C]. KEGG R00342; MetaNetX MNXR101439.
- ATP + oxaloacetate → ADP + CO2 + phosphoenolpyruvate in the cytoplasm. phosphoenolpyruvate carboxykinase (EC 4.1.1.49), encoded by PCK1 [YKR097W] or yHMPu5000034950_Citeromyces_hawaiiensis@Seq_4544. KEGG R00341; MetaNetX MNXR103099.
- dihydroxyacetone phosphate ⇌ glyceraldehyde 3-phosphate in the cytoplasm. triose-phosphate isomerase (EC 5.3.1.1), encoded by TPI1 [YDR050C] or yHMPu5000035658_Starmera_amethionina@Seq_5584. MetaNetX MNXR104918.
- ATP + sedoheptulose 7-phosphate → ADP + H+ + sedoheptulose 1,7-bisphosphate in the cytoplasm. phosphofructokinase (s7p) (EC 2.7.1.11), encoded by PFK1 [YGR240C] or yHMPu5000035318_Hyphopichia_heimii@Seq_1950. KEGG R01843; MetaNetX MNXR102510.
- sedoheptulose 1,7-bisphosphate → phosphate + sedoheptulose 7-phosphate in the cytoplasm. sedoheptulose bisphosphatase (EC 3.1.3.37), encoded by SHB17 [YKR043C]. KEGG R01845; MetaNetX MNXR104279.
- D-ribulose 5-phosphate ⇌ D-xylulose 5-phosphate in the cytoplasm. ribulose 5-phosphate 3-epimerase (EC 5.1.3.1), encoded by RPE1 [YJL121C] or yHAB155_Kazachstania_spencerorum@Seq_1814. KEGG R01529; MetaNetX MNXR104083.
- L-serine → ammonium + pyruvate in the cytoplasm. L-serine deaminase (EC 4.3.1.17, 4.3.1.19), encoded by CHA1 [YCL064C] or yHAB134_Kazachstania_turicensis@Seq_4430. MetaNetX MNXR104339.
- isocitrate → glyoxylate + succinate in the cytoplasm. isocitrate lyase (EC 4.1.3.1, 4.1.3.30), encoded by ICL1 [YER065C] or yHMPu5000034631_Martiniozyma_abiesophila@Seq_9776. KEGG R00479; MetaNetX MNXR100789.
- glyoxylate + L-alanine → L-glycine + pyruvate in the cytoplasm. alanine glyoxylate aminotransferase (EC 2.6.1.44), encoded by Lachancea_waltii@Seq_1729 or AGX1 [YFL030W]. KEGG R00369; MetaNetX MNXR95618.
- acetyl-CoA + glyoxylate + H2O → (S)-malate + CoA + H+ in the cytoplasm. malate synthase (EC 2.3.3.9), encoded by MLS1 [YNL117W] or yHAB155_Kazachstania_spencerorum@Seq_1871 or yHAB155_Kazachstania_spencerorum@Seq_5854 or yHAB158_Kazachstania_viticola@Seq_1009. KEGG R00472; MetaNetX MNXR101347.
- fumarate + H2O ⇌ (S)-malate in the cytoplasm. fumarase, cytoplasmic (EC 4.2.1.2), encoded by Metschnikowia_lockheadii@Seq_1491 or FUM1 [YPL262W] or yHAB155_Kazachstania_spencerorum@Seq_3898 or yHMPu5000034950_Citeromyces_hawaiiensis@Seq_4031 or yHMPu5000034952_Citeromyces_siamensis@Seq_5495 or yHMPu5000041840_Candida_wancherniae@Seq_4817. KEGG R01082; MetaNetX MNXR99705.
- hydrogen sulfide + O-acetyl-L-serine → acetate + H+ + L-cysteine in the cytoplasm. cysteine synthase (EC 2.5.1.47, 2.5.1.49), encoded by Metschnikowia_matae@Seq_4510 or MET17 [YLR303W] or yHMPu5000035261_Candida_ponderosae@Seq_349. KEGG R00897; MetaNetX MNXR97007.
- acetate + ATP + CoA → acetyl-CoA + AMP + diphosphate in the cytoplasm. acetyl-CoA synthetase (EC 6.2.1.1), encoded by Metschnikowia_ipomoeae@Seq_3027 or ACS1 [YAL054C] or yHAB159_Kazachstania_solicola@Seq_2359. KEGG R00235; MetaNetX MNXR95413.
- 2 acetyl-CoA ⇌ acetoacetyl-CoA + CoA in the cytoplasm. acetyl-CoA C-acetyltransferase (EC 2.3.1.9), encoded by ERG10 [YPL028W] or yHAB159_Kazachstania_solicola@Seq_149 or yHMPu5000026142_Citeromyces_matritensis@Seq_4427 or yHMPu5000034947_Ambrosiozyma_philentoma@Seq_1116. MetaNetX MNXR95194.
- ATP + glycerone → ADP + dihydroxyacetone phosphate + H+ in the cytoplasm. dihydroxyacetone kinase (EC 2.7.1.28, 2.7.1.29), encoded by Lachancea_waltii@Seq_2737 or DAK2 [YFL053W] or yHMPu5000034952_Citeromyces_siamensis@Seq_2362 or yHMPu5000035652_Torulaspora_maleeae@Seq_1435 or yHMPu5000035699_Cyberlindnera_maclurae@Seq_3321. KEGG R01011; MetaNetX MNXR97361.
- ATP + D-fructose → ADP + D-fructose 6-phosphate + H+ in the cytoplasm. hexokinase (D-fructose:ATP) (EC 2.7.1.1), encoded by NGK1 [YLR446W] or HXK2 [YGL253W]. KEGG R00760; MetaNetX MNXR106668.
- ATP + D-glucose → ADP + D-glucose 6-phosphate + H+ in the cytoplasm. hexokinase (D-glucose:ATP) (EC 2.7.1.1, 2.7.1.2), encoded by Lachancea_waltii@Seq_1876 or EMI2 [YDR516C] or HXK2 [YGL253W] or NGK1 [YLR446W] or yHAB134_Kazachstania_turicensis@Seq_726. KEGG R00299; MetaNetX MNXR100612.
- ATP + D-mannose → ADP + D-mannose 6-phosphate + H+ in the cytoplasm. hexokinase (D-mannose:ATP) (EC 2.7.1.1), encoded by NGK1 [YLR446W] or HXK2 [YGL253W]. KEGG R01326; MetaNetX MNXR95795.
- isocitrate + NADP(+) → 2-oxoglutarate + CO2 + NADPH in the peroxisome. isocitrate dehydrogenase (NADP+), peroxisomal (EC 1.1.1.42), encoded by Ambrosiozyma_monospora@Seq_854 or Metschnikowia_hawaiiensis@Seq_4300 or IDP1 [YDL066W] or yHAB166_Kazachstania_yakushimaensis@Seq_2657 or yHMPu5000034950_Citeromyces_hawaiiensis@Seq_2199 or yHMPu5000034952_Citeromyces_siamensis@Seq_1236 or yHMPu5000034952_Citeromyces_siamensis@Seq_2900 or yHMPu5000034952_Citeromyces_siamensis@Seq_6725 or yHMPu5000034973_Danielozyma_ontarioensis@Seq_3904 or yHMPu5000034973_Danielozyma_ontarioensis@Seq_662 or yHMPu5000035335_Candida_blattae@Seq_995. KEGG R00267; MetaNetX MNXR100781.
- 2-oxoglutarate + L-aspartate ⇌ L-glutamate + oxaloacetate in the peroxisome. aspartate transaminase (EC 2.6.1.1), encoded by AAT2 [YLR027C]. KEGG R00355; MetaNetX MNXR96079.
- 3-(4-hydroxyphenyl)pyruvate + L-glutamate → 2-oxoglutarate + L-tyrosine in the peroxisome. tyrosine transaminase (EC 2.6.1.1), encoded by AAT2 [YLR027C]. KEGG R00734; MetaNetX MNXR105000.
- 2-oxoglutarate + erythro-4-hydroxy-L-glutamic acid → 4-hydroxy-2-oxoglutarate + L-glutamate in the peroxisome. L-erythro-4-hydroxyglutamate:2-oxoglutarate aminotransferase (EC 2.6.1.1), encoded by AAT2 [YLR027C]. MetaNetX MNXR97908.
- acetyl-CoA + H2O + oxaloacetate → citrate + CoA + H+ in the peroxisome. citrate synthase, peroxisomal (EC 2.3.3.16), encoded by Metschnikowia_cerradonensis@Seq_2958 or Metschnikowia_hamakuensis@Seq_3877 or Metschnikowia_hamakuensis@Seq_490 or CIT1 [YNR001C] or yHAB155_Kazachstania_spencerorum@Seq_6211 or yHMPu5000034950_Citeromyces_hawaiiensis@Seq_164 or yHMPu5000034950_Citeromyces_hawaiiensis@Seq_5607 or yHMPu5000034952_Citeromyces_siamensis@Seq_10079. MetaNetX MNXR96920.
- (S)-malate + NAD ⇌ H+ + NADH + oxaloacetate in the peroxisome. malate dehydrogenase, peroxisomal (EC 1.1.1.37), encoded by MDH3 [YDL078C]. KEGG R00342; MetaNetX MNXR101439.
- ATP + CoA + itaconate ⇌ ADP + itaconyl-CoA + phosphate in the mitochondrion. itaconate-CoA ligase (ADP-forming) (EC 6.2.1.5), encoded by (Metschnikowia_drakensbergensis@Seq_4941 and LSC1 [YOR142W]) or (Metschnikowia_drakensbergensis@Seq_4941 and yHMPu5000035335_Candida_blattae@Seq_770) or (LSC2 [YGR244C] and LSC1 [YOR142W]) or (LSC2 [YGR244C] and yHMPu5000035335_Candida_blattae@Seq_770) or (yHAB159_Kazachstania_solicola@Seq_3231 and LSC1 [YOR142W]) or (yHAB159_Kazachstania_solicola@Seq_3231 and yHMPu5000035335_Candida_blattae@Seq_770). KEGG R02404; MetaNetX MNXR100884.
- L-threonine → 2-oxobutanoate + ammonium in the cytoplasm. L-threonine deaminase (EC 4.3.1.17, 4.3.1.19), encoded by CHA1 [YCL064C] or yHAB134_Kazachstania_turicensis@Seq_4430. MetaNetX MNXR104714.
- L-threonine → 2-oxobutanoate + ammonium in the mitochondrion. L-threonine deaminase (EC 4.3.1.19), encoded by Hanseniaspora_valbyensis@Seq_848 or ILV1 [YER086W] or yHAB166_Kazachstania_yakushimaensis@Seq_3561. MetaNetX MNXR104714.
- acetyl-CoA + glyoxylate + H2O → (S)-malate + CoA + H+ in the peroxisome. malate synthase (EC 2.3.3.9), encoded by MLS1 [YNL117W] or yHAB155_Kazachstania_spencerorum@Seq_1871 or yHAB155_Kazachstania_spencerorum@Seq_5854 or yHAB158_Kazachstania_viticola@Seq_1009. KEGG R00472; MetaNetX MNXR101347.
- (2S,3R)-3-hydroxybutane-1,2,3-tricarboxylic acid → pyruvate + succinate in the mitochondrion. methylisocitrate lyase (EC 4.1.3.30), encoded by ICL2 [YPR006C]. KEGG R00409; MetaNetX MNXR101415.
- methanethiol + O-acetyl-L-homoserine → acetate + H+ + L-methionine in the cytoplasm. O-acetylhomoserine (thiol)-lyase (EC 2.5.1.47, 2.5.1.49), encoded by Metschnikowia_matae@Seq_4510 or MET17 [YLR303W] or yHMPu5000035261_Candida_ponderosae@Seq_349. KEGG R00651; MetaNetX MNXR95634.
- hydrogen sulfide + O-acetyl-L-homoserine → acetate + H+ + L-homocysteine in the cytoplasm. O-acetylhomoserine (thiol)-lyase (EC 2.5.1.47, 2.5.1.49), encoded by Metschnikowia_matae@Seq_4510 or MET17 [YLR303W] or yHMPu5000035261_Candida_ponderosae@Seq_349. KEGG R01287; MetaNetX MNXR95631.
- 5,10-methenyl-THF + H2O → 5-formyltetrahydrofolic acid + H+ in the mitochondrion. tetrahydrofolate aminomethyltransferase (EC 1.4.4.2, 1.8.1.4, 2.1.2.10), encoded by (GCV3 [YAL044C] and GCV1 [YDR019C] and LPD1 [YFL018C] and Hanseniaspora_vinae@Seq_2950) or (GCV3 [YAL044C] and GCV1 [YDR019C] and LPD1 [YFL018C] and Lachancea_waltii@Seq_272) or (GCV3 [YAL044C] and GCV1 [YDR019C] and LPD1 [YFL018C] and GCV2 [YMR189W]) or (GCV3 [YAL044C] and GCV1 [YDR019C] and LPD1 [YFL018C] and yHAB155_Kazachstania_spencerorum@Seq_3771) or (GCV3 [YAL044C] and GCV1 [YDR019C] and yHMPu5000034631_Martiniozyma_abiesophila@Seq_9182 and Hanseniaspora_vinae@Seq_2950) or (GCV3 [YAL044C] and GCV1 [YDR019C] and yHMPu5000034631_Martiniozyma_abiesophila@Seq_9182 and Lachancea_waltii@Seq_272) or (GCV3 [YAL044C] and GCV1 [YDR019C] and yHMPu5000034631_Martiniozyma_abiesophila@Seq_9182 and GCV2 [YMR189W]) or (GCV3 [YAL044C] and GCV1 [YDR019C] and yHMPu5000034631_Martiniozyma_abiesophila@Seq_9182 and yHAB155_Kazachstania_spencerorum@Seq_3771) or (GCV3 [YAL044C] and GCV1 [YDR019C] and yHMPu5000034952_Citeromyces_siamensis@Seq_5925 and Hanseniaspora_vinae@Seq_2950) or (GCV3 [YAL044C] and GCV1 [YDR019C] and yHMPu5000034952_Citeromyces_siamensis@Seq_5925 and Lachancea_waltii@Seq_272) or (GCV3 [YAL044C] and GCV1 [YDR019C] and yHMPu5000034952_Citeromyces_siamensis@Seq_5925 and GCV2 [YMR189W]) or (GCV3 [YAL044C] and GCV1 [YDR019C] and yHMPu5000034952_Citeromyces_siamensis@Seq_5925 and yHAB155_Kazachstania_spencerorum@Seq_3771). MetaNetX MNXR99614.

Subsystem: Carbon metabolism